Organism: Pengzhenrongella frigida. Proteins placed by automatic annotation (unreviewed entries).

Sub-pathway: L-threonine from L-aspartate
Step 1 of 5: aspartate kinase (EC 2.7.2.4). Genes: EUA98_12715 (A0A4Q5MY64)
  L-aspartate + ATP = 4-phospho-L-aspartate + ADP [RHEA:23776]
Step 2 of 5: aspartate-semialdehyde dehydrogenase (EC 1.2.1.11). Genes: asd (EUA98_12710, A0A4V1ZH29)
  L-aspartate 4-semialdehyde + phosphate + NADP(+) = 4-phospho-L-aspartate + NADPH + H(+) [RHEA:24284]
Step 3 of 5: homoserine dehydrogenase (EC 1.1.1.3). Genes: EUA98_12375 (A0A4Q5MY92)
  L-homoserine + NAD(+) = L-aspartate 4-semialdehyde + NADH + H(+) [RHEA:15757]
  L-homoserine + NADP(+) = L-aspartate 4-semialdehyde + NADPH + H(+) [RHEA:15761]
Step 4 of 5: homoserine kinase (EC 2.7.1.39). Genes: thrB (EUA98_12385, A0A4Q5N257)
  L-homoserine + ATP = O-phospho-L-homoserine + ADP + H(+) [RHEA:13985]
Step 5 of 5: threonine synthase (EC 4.2.3.1). Genes: EUA98_12380 (A0A4Q5MYC4)
  O-phospho-L-homoserine + H2O = L-threonine + phosphate [RHEA:10840]

Pathway: L-threonine biosynthesis (amino-acid biosynthesis) in Pengzhenrongella frigida.
